Multi-process regulation > Programmed Cell Death (PCD) system > PCD suppressor (BON)
Brassica rapa, MapMan bin assignment (PLAZA 5.0)

Identifier: 27.2.5
Parent bin: Multi-process regulation > Programmed Cell Death (PCD) system

Genes assigned to this bin (4):
BraA03t09674Z, BraA06t25803Z, BraA09t41915Z, BraA10t44956Z
